One subsystem of Gut microbiome atlas model msp_1880, a genome-scale metabolic model of unclassified Phascolarctobacterium (metagenomic species pangenome msp_1880): 56 reactions.
The model file names no subsystems; reactions are grouped by the subsystem or pathway that their identifiers have in BiGG, VMH, KEGG or MetaCyc, so a group may be only a fragment of its pathway.

- ATP => PPi + cAMP in the cytosol. ATP pyrophosphate-lyase (cyclizing) (EC 4.6.1.1), no gene assigned.
- H2O + AMP <=> ribose-5-phosphate + Adenine in the cytosol. AMP phosphoribohydrolase (EC 3.2.2.4), no gene assigned.
- PRPP + Adenine => PPi + AMP in the cytosol. AMP:pyrophosphate phosphoribosyltransferase (EC 2.4.2.7, 2.4.2.8), no gene assigned.
- H2O + Adenosine <=> D-Ribose + Adenine in the cytosol. Adenosine ribohydrolase (EC 3.2.2.1, 3.2.2.7, 3.2.2.8), no gene assigned.
- H2O + Guanosine <=> D-Ribose + Guanine in the cytosol. Guanosine ribohydrolase (EC 3.2.2.1, 3.2.2.8), no gene assigned.
- H2O + Inosine <=> D-Ribose + HYXN in the cytosol. Inosine ribohydrolase (EC 3.2.2.1, 3.2.2.2, 3.2.2.8), no gene assigned.
- H2O + Xanthosine <=> D-Ribose + XAN in the cytosol. Xanthosine ribohydrolase (EC 3.2.2.1, 3.2.2.8), no gene assigned.
- H2O + NAD + HYXN <=> NADH + H+ + XAN in the cytosol. Xanthine:NAD+ oxidoreductase (EC 1.17.1.4, 1.1.1.204), no gene assigned.
- H2O + NAD + XAN => NADH + H+ + Urate in the cytosol. xanthine:NAD+ oxidoreductase (EC 1.17.1.4, 1.1.1.204), no gene assigned.
- PRPP + XAN => PPi + XMP in the cytosol. XMP:pyrophosphate phosphoribosyltransferase (EC 2.4.2.22, 2.4.2.8), no gene assigned.
- H2O + NAD + IMP <=> NADH + H+ + XMP in the cytosol. IMP:NAD+ oxidoreductase (EC 1.1.1.205), no gene assigned.
- ATP + NH3 + XMP <=> PPi + AMP + H+ + GMP in the cytosol. Xanthosine-5'-phosphate:ammonia ligase (AMP-forming) (EC 6.3.4.1, 6.3.5.2), no gene assigned.
- ATP + GMP <=> ADP + GDP in the cytosol. ATP:(d)GMP phosphotransferase (EC 2.7.4.8), no gene assigned.
- H2O + GMP => Phosphate + H+ + Guanosine in the cytosol. Guanosine 5'-monophosphate phosphohydrolase (EC 3.1.3.5, 3.1.3.5), no gene assigned.
- H2O + ATP + L-Glutamine + XMP => PPi + AMP + L-Glutamate + H+ + GMP in the cytosol. Xanthosine-5'-phosphate:L-glutamine amido-ligase (AMP-forming) (EC 6.3.5.2), no gene assigned.
- H2O + XMP => Phosphate + H+ + Xanthosine in the cytosol. Xanthosine 5'-phosphate phosphohydrolase (EC 3.1.3.5, 3.1.3.5), no gene assigned.
- PRPP + HYXN => PPi + IMP in the cytosol. IMP:pyrophosphate phosphoribosyltransferase (EC 2.4.2.8), no gene assigned.
- H2O + IMP => Phosphate + H+ + Inosine in the cytosol. Inosine 5'-monophosphate phosphohydrolase (EC 3.1.3.5, 3.1.3.5), no gene assigned.
- H2O + IMP <=> FAICAR in the cytosol. IMP 1,2-hydrolase (decyclizing) (EC 3.5.4.10), no gene assigned.
- PRPP + Guanine => PPi + GMP in the cytosol. GMP:pyrophosphate phosphoribosyltransferase (EC 2.4.2.7, 2.4.2.8, 2.4.2.22), no gene assigned.
- Phosphate + H+ + Deoxyguanosine <=> Guanine + deoxyribose-1-phosphate in the cytosol. Deoxyguanosine:orthophosphate ribosyltransferase (EC 2.4.2.1, 2.4.2.4), no gene assigned.
- H2O + AMP => Phosphate + H+ + Adenosine in the cytosol. Adenosine 5'-monophosphate phosphohydrolase (EC 3.1.3.5, 3.1.3.5), no gene assigned.
- ATP + GDP <=> ADP + GTP in the cytosol. ATP:nucleoside-diphosphate phosphatransferase (EC 2.7.4.6), no gene assigned.
- ATP + NDP <=> ADP + NTP in the cytosol. ATP:nucleoside-diphosphate phosphatransferase (EC 2.7.4.6), no gene assigned.
- H2O + GTP => PPi + GMP in the cytosol. Guanosine 5'-triphosphate pyrophosphohydrolase (EC 3.6.1.8, 3.6.1.19), no gene assigned.
- ATP + GTP => AMP + Guanosine 5'-triphosphate,3'-diphosphate in the cytosol. ATP:GTP 3'-pyrophosphotransferase (EC 2.7.6.5), no gene assigned.
- H2O + Guanosine 5'-triphosphate,3'-diphosphate => Phosphate + H+ + Guanosine 3',5'-bis(diphosphate) in the cytosol. Guanosine 3'-diphosphate 5'-triphosphate 5'-phosphohydrolase (EC 3.6.1.11, 3.6.1.40), no gene assigned.
- GDP + Phosphoenolpyruvate => Pyruvate + GTP in the cytosol. GTP:pyruvate O2-phosphotransferase (EC 2.7.1.40), no gene assigned.
- GTP => PPi + cGMP in the cytosol. GTP pyrophosphate-lyase (cyclizing) (EC 4.6.1.1, 4.6.1.2), no gene assigned.
- ATP + IDP <=> ADP + ITP in the cytosol. ATP:nucleoside-diphosphate phosphatransferase (EC 2.7.4.6), no gene assigned.
- H2O + ITP => PPi + IMP in the cytosol. Inosine 5'-triphosphate pyrophosphohydrolase (EC 3.6.1.8, 3.6.1.19), no gene assigned.
- Ureidoglycolate => Glyoxalate + Urea in the cytosol. (-)-Ureidoglycolate urea-lyase (EC 4.3.2.3), no gene assigned.
- H2O + L-Glutamine + PRPP => PPi + L-Glutamate + 5-Phosphoribosylamine in the cytosol. 5-Phosphoribosylamine:pyrophosphate phosphoribosyltransferase (EC 2.4.2.14), no gene assigned.
- ATP + Glycine + 5-Phosphoribosylamine => ADP + Phosphate + H+ + GAR in the cytosol. 5-Phospho-D-ribosylamine:glycine ligase (ADP-forming) (EC 6.3.4.13), no gene assigned.
- Adenylosuccinate <=> AMP + Fumarate in the cytosol. N6-(1,2-Dicarboxyethyl)AMP AMP-lyase (EC 4.3.2.2), no gene assigned.
- SAICAR <=> Fumarate + AICAR in the cytosol. 1-(5'-Phosphoribosyl)-5-amino-4-(N-succinocarboxamide)-imidazole (EC 4.3.2.2), no gene assigned.
- 10-Formyltetrahydrofolate + AICAR => Tetrahydrofolate + FAICAR in the cytosol. 10-Formyltetrahydrofolate:5'-phosphoribosyl-5-amino-4- (EC 2.1.2.3), no gene assigned.
- H2O + 2 H+ + Allantoate => CO2 + NH3 + Ureidoglycine in the cytosol. allantoate amidinohydrolase (decarboxylating) (EC 3.5.3.9), no gene assigned.
- H2O + XTP => PPi + XMP in the cytosol. XTP pyrophosphohydrolase (EC 3.6.1.19), no gene assigned.
- ATP + dIDP <=> ADP + dITP in the cytosol. ATP:nucleoside-diphosphate phosphatransferase (EC 2.7.4.6), no gene assigned.
- H2O + dITP => PPi + dIMP in the cytosol. 2'-Deoxyinosine-5'-triphosphate pyrophosphohydrolase (EC 3.6.1.19), no gene assigned.
- H2O + 2',3'-Cyclic AMP => 3'-AMP in the cytosol. 2',3'-Cyclic AMP 3'-nucleotidohydrolase (EC 3.1.4.16), no gene assigned.
- H2O + 3'-AMP => Phosphate + H+ + Adenosine in the cytosol. 3'-Adenosine monophosphate phosphohydrolase (EC 3.1.3.6), no gene assigned.
- H2O + ATP + L-Glutamine + N-Formyl-GAR => ADP + Phosphate + L-Glutamate + H+ + 5'-Phosphoribosylformylglycinamidine in the cytosol. 5'-Phosphoribosylformylglycinamide:L-glutamine amido-ligase (EC 6.3.5.3), no gene assigned.
- ATP + 5'-Phosphoribosylformylglycinamidine <=> ADP + Phosphate + H+ + AIR in the cytosol. 2-(Formamido)-N1-(5-phosphoribosyl)acetamidine cyclo-ligase (EC 6.3.3.1), no gene assigned.
- ATP + L-Aspartate + 5'-Phosphoribosyl-4-carboxy-5-aminoimidazole => ADP + Phosphate + 2 H+ + SAICAR in the cytosol. 1-(5-Phosphoribosyl)-5-amino-4-carboxyimidazole:L-aspartate ligase (EC 6.3.2.6), no gene assigned.
- H2O + 2',3'-Cyclic GMP => Gp in the cytosol. 2',3'-Cyclic GMP 3'-nucleotidohydrolase (EC 3.1.4.16), no gene assigned.
- H2O + Gp => Phosphate + H+ + Guanosine in the cytosol. Guanosine 3'-phosphate phosphohydrolase (EC 3.1.3.6), no gene assigned.
- 5'-Phosphoribosyl-4-carboxy-5-aminoimidazole => H+ + 5-phosphoribosyl-5-carboxyaminoimidazole in the cytosol. 5-carboxyamino-1-(5-phospho-D-ribosyl)imidazole carboxymutase (EC 5.4.99.18), no gene assigned.
- GTP + trdrd => H2O + dGTP + trdox in the cytosol. Ribonucleotide reductase: GTP (EC 1.17.4.2), no gene assigned.
- H2O + dGTP => PPi + dGMP in the cytosol. 2'-Deoxyguanosine 5'-triphosphate pyrophosphohydrolase (EC 3.6.1.19), no gene assigned.
- H2O + dGMP => Phosphate + H+ + Deoxyguanosine in the cytosol. 2'-Deoxyguanosine 5'-monophosphate phosphohydrolase (EC 3.1.3.5, 3.1.3.5), no gene assigned.
- H+ + Deoxyguanosine + Triphosphate => H2O + dGTP in the cytosol. dGTP triphosphohydrolase (EC 3.1.5.1), no gene assigned.
- ATP + dGDP <=> ADP + dGTP in the cytosol. ATP:nucleoside-diphosphate phosphatransferase (EC 2.7.4.6), no gene assigned.
- ATP + dGMP <=> ADP + dGDP in the cytosol. ATP:(d)GMP phosphotransferase (EC 2.7.4.12, 2.7.4.8), no gene assigned.
- Phosphoenolpyruvate + dGDP => Pyruvate + dGTP in the cytosol. dATP:pyruvate O2-phosphotransferase (EC 2.7.1.40), no gene assigned.

Subsystem: Purine metabolism